# Propanoate metabolism - Mycoplasma putrefaciens KS1
KEGG pathway mpf00640
Organism: Mycoplasma putrefaciens KS1 (Prokaryotes > Bacteria > Mycoplasmatota > Mycoplasma)
Derived from the reference map by orthology, which does not show that the pathway is active here.
Class: Metabolism > Carbohydrate metabolism

[Reactions]
- Propanoyl phosphate <=> Propanoyl-CoA. Propanoyl-CoA + Orthophosphate <=> Propanoyl phosphate + CoA (R00921, EC 2.3.1.8). Catalysed by phosphate acetyltransferase: pta (MPUT_0555).
- Enzyme N6-(dihydrolipoyl)lysine => Enzyme N6-(lipoyl)lysine. Enzyme N6-(dihydrolipoyl)lysine + NAD+ <=> Enzyme N6-(lipoyl)lysine + NADH + H+ (R07618, EC 1.8.1.4). Catalysed by dihydrolipoyl dehydrogenase: pdhD (MPUT_0556), MPUT_0564.
- Propanoate <=> Propanoyl phosphate. ATP + Propanoate <=> ADP + Propanoyl phosphate (R01353, EC 2.7.2.1). Catalysed by acetate kinase: ackA (MPUT_0554).
- 2-Hydroxybutanoic acid <=> 2-Oxobutanoate. 2-Hydroxybutanoic acid + NAD+ <=> 2-Oxobutanoate + NADH + H+ (R01000, EC 1.1.1.27). Catalysed by L-lactate dehydrogenase: ldh (MPUT_0032).
